A KEGG organism pathway
Organism: Bacteroides fragilis YCH46 (Prokaryotes > Bacteria > Bacteroidota > Bacteroides)
Derived from the reference map by orthology, which does not show that the pathway is active here.

[Reaction sequence 1]
1. Starch => D-Glucose 1-phosphate. Starch + Orthophosphate <=> Amylose + D-Glucose 1-phosphate (R02111, EC 2.4.1.1). Catalysed by glycogen phosphorylase: BF2726; 4-alpha-glucanotransferase: BF3828; pullulanase: BF3261.
2. D-Glucose 1-phosphate <=> D-Glucose 6-phosphate (R08639, EC 5.4.2.2). Catalysed by phosphoglucomutase: BF1478.

[Further reactions]
- ADP-glucose => Amylose. ADP-glucose + Amylose <=> ADP + Amylose (R02421, EC 2.4.1.21). Catalysed by starch synthase: BF1002.
- Amylose <=> Starch (R02110, EC 2.4.1.18). Catalysed by 1,4-alpha-glucan branching enzyme: BF2243.
- D-Glucose 1-phosphate => CDP-glucose. CTP + D-Glucose 1-phosphate <=> Diphosphate + CDP-glucose (R00956, EC 2.7.7.33). Catalysed by glucose-1-phosphate cytidylyltransferase: BF1534.
- D-Glucose => D-Glucose 6-phosphate. ATP + D-Glucose <=> ADP + D-Glucose 6-phosphate (R00299, EC 2.7.1.1, 2.7.1.2). Catalysed by hexokinase: BF2523; glucokinase: BF0562, BF1751.
- D-Glucose 6-phosphate <=> D-Fructose 6-phosphate (R00771, EC 5.3.1.9). Catalysed by glucose-6-phosphate isomerase: BF3812.
- Cellobiose => D-Glucose. Cellobiose + H2O <=> 2 D-Glucose (R00306, EC 3.2.1.21). Catalysed by beta-glucosidase: BF0330, BF0392, BF0832, BF0841, BF0940, BF3064, BF4372.
- Cellodextrin => Cellobiose + D-Glucose. Cellodextrin + (n-2) H2O <=> (n-2) D-Glucose + Cellobiose (R02887, EC 3.2.1.21). Catalysed by beta-glucosidase: BF0330, BF0392, BF0832, BF0841, BF0940, BF3064, BF4372.
- Starch => D-Glucose. Starch + H2O <=> D-Glucose + Starch (R01790, EC 3.2.1.3). Catalysed by glucan 1,4-alpha-glucosidase: BF1191.
- Starch <=> Dextrin + Maltose (R02112, EC 3.2.1.1). Catalysed by alpha-amylase: BF3209; alpha-amylase: BF1000.
- Maltose => D-Glucose. Maltose + H2O <=> 2 D-Glucose (R00028, EC 3.2.1.20). Catalysed by alpha-glucosidase: BF1323, BF1397, BF3492, BF3988.
- Maltose => D-Glucose + beta-D-Glucose 1-phosphate. Maltose + Orthophosphate <=> D-Glucose + beta-D-Glucose 1-phosphate (R01555, EC 2.4.1.8). Catalysed by maltose phosphorylase: BF3310.
- Maltose => D-Glucose + Amylose. Amylose + n D-Glucose <=> n Maltose (R05196, EC 2.4.1.25). Catalysed by 4-alpha-glucanotransferase: BF3828.
- Dextrin => D-Glucose. Dextrin + H2O <=> D-Glucose + Dextrin (R01791, EC 3.2.1.3). Catalysed by glucan 1,4-alpha-glucosidase: BF1191.
- Maltodextrin => Maltose. Maltodextrin + H2O <=> Maltose (R11262, EC 3.2.1.1). Catalysed by alpha-amylase: BF3209; alpha-amylase: BF1000.
- Sucrose => D-Glucose + D-Fructose. Sucrose + H2O <=> D-Fructose + D-Glucose (R00801, EC 3.2.1.20). Catalysed by alpha-glucosidase: BF1323, BF1397, BF3492, BF3988.
- D-Fructose => D-Fructose 6-phosphate. ATP + D-Fructose <=> ADP + D-Fructose 6-phosphate (R00760, EC 2.7.1.1, 2.7.1.4). Catalysed by hexokinase: BF2523; fructokinase: BF0171, BF3340.
- beta-D-Glucoside => D-Glucose. beta-D-Glucoside + H2O <=> D-Glucose + ROH (R03527, EC 3.2.1.21). Catalysed by beta-glucosidase: BF0330, BF0392, BF0832, BF0841, BF0940, BF3064, BF4372.

The pathway described above: Starch and sucrose metabolism - Bacteroides fragilis YCH46
KEGG pathway bfr00500
Class: Metabolism > Carbohydrate metabolism

[Modules complete in this genome]
- Glycogen degradation, glycogen => glucose-6P (M00855)
